Pathway: Purine metabolism - Rothia dentocariosa
KEGG pathway rdn00230
Organism: Rothia dentocariosa (Prokaryotes > Bacteria > Actinomycetota > Rothia)
Derived from the reference map by orthology, which does not show that the pathway is active here.
Class: Metabolism > Nucleotide metabolism

De novo purine biosynthesis, PRPP + glutamine => IMP (module M00048, complete in this genome)
Step 1: 5-Phospho-alpha-D-ribose 1-diphosphate + L-Glutamine => 5-Phosphoribosylamine. 5-Phosphoribosylamine + Diphosphate + L-Glutamate <=> L-Glutamine + 5-Phospho-alpha-D-ribose 1-diphosphate + H2O (R01072, EC 2.4.2.14). Catalysed by amidophosphoribosyltransferase: purF (HMPREF0733_10511).
Step 2: 5-Phosphoribosylamine => 5'-Phosphoribosylglycinamide. ATP + 5-Phosphoribosylamine + Glycine <=> ADP + Orthophosphate + 5'-Phosphoribosylglycinamide (R04144, EC 6.3.4.13). Catalysed by phosphoribosylamine---glycine ligase: purD (HMPREF0733_10504).
Step 3: 5'-Phosphoribosylglycinamide => 5'-Phosphoribosyl-N-formylglycinamide. 10-Formyltetrahydrofolate + 5'-Phosphoribosylglycinamide <=> Tetrahydrofolate + 5'-Phosphoribosyl-N-formylglycinamide (R04325, EC 2.1.2.2). Catalysed by phosphoribosylglycinamide formyltransferase 1: purN (HMPREF0733_11347).
Step 4: 5'-Phosphoribosyl-N-formylglycinamide => 2-(Formamido)-N1-(5'-phosphoribosyl)acetamidine. ATP + 5'-Phosphoribosyl-N-formylglycinamide + L-Glutamine + H2O <=> ADP + Orthophosphate + 2-(Formamido)-N1-(5'-phosphoribosyl)acetamidine + L-Glutamate (R04463, EC 6.3.5.3). Catalysed by phosphoribosylformylglycinamidine synthase subunit PurS: purS (HMPREF0733_11215); phosphoribosylformylglycinamidine synthase subunit PurQ / glutaminase: purQ (HMPREF0733_11214); phosphoribosylformylglycinamidine synthase subunit PurL: purL (HMPREF0733_11213).
Step 5: 2-(Formamido)-N1-(5'-phosphoribosyl)acetamidine => Aminoimidazole ribotide. ATP + 2-(Formamido)-N1-(5'-phosphoribosyl)acetamidine <=> ADP + Orthophosphate + Aminoimidazole ribotide (R04208, EC 6.3.3.1). Catalysed by phosphoribosylformylglycinamidine cyclo-ligase: purM (HMPREF0733_10512).
Step 6: Aminoimidazole ribotide => 5-Carboxyamino-1-(5-phospho-D-ribosyl)imidazole. ATP + Aminoimidazole ribotide + HCO3- <=> ADP + Orthophosphate + 5-Carboxyamino-1-(5-phospho-D-ribosyl)imidazole (R07404, EC 6.3.4.18). Catalysed by 5-(carboxyamino)imidazole ribonucleotide synthase: purK (HMPREF0733_11396).
Step 7: 5-Carboxyamino-1-(5-phospho-D-ribosyl)imidazole <=> 1-(5-Phospho-D-ribosyl)-5-amino-4-imidazolecarboxylate (R07405, EC 5.4.99.18). Catalysed by 5-(carboxyamino)imidazole ribonucleotide mutase: purE (HMPREF0733_11395).
Step 8: 1-(5-Phospho-D-ribosyl)-5-amino-4-imidazolecarboxylate <=> 1-(5'-Phosphoribosyl)-5-amino-4-(N-succinocarboxamide)-imidazole. ATP + 1-(5-Phospho-D-ribosyl)-5-amino-4-imidazolecarboxylate + L-Aspartate <=> ADP + Orthophosphate + 1-(5'-Phosphoribosyl)-5-amino-4-(N-succinocarboxamide)-imidazole (R04591, EC 6.3.2.6). Catalysed by phosphoribosylaminoimidazole-succinocarboxamide synthase: purC (HMPREF0733_10503).
Step 9: 1-(5'-Phosphoribosyl)-5-amino-4-(N-succinocarboxamide)-imidazole <=> 1-(5'-Phosphoribosyl)-5-amino-4-imidazolecarboxamide. 1-(5'-Phosphoribosyl)-5-amino-4-(N-succinocarboxamide)-imidazole <=> Fumarate + 1-(5'-Phosphoribosyl)-5-amino-4-imidazolecarboxamide (R04559, EC 4.3.2.2). Catalysed by adenylosuccinate lyase: purB (HMPREF0733_10630).
Step 10: 1-(5'-Phosphoribosyl)-5-amino-4-imidazolecarboxamide => 1-(5'-Phosphoribosyl)-5-formamido-4-imidazolecarboxamide. 10-Formyltetrahydrofolate + 1-(5'-Phosphoribosyl)-5-amino-4-imidazolecarboxamide <=> Tetrahydrofolate + 1-(5'-Phosphoribosyl)-5-formamido-4-imidazolecarboxamide (R04560, EC 2.1.2.3). Catalysed by phosphoribosylaminoimidazolecarboxamide formyltransferase / IMP cyclohydrolase: purH (HMPREF0733_11348).
Step 11: 1-(5'-Phosphoribosyl)-5-formamido-4-imidazolecarboxamide <=> IMP. IMP + H2O <=> 1-(5'-Phosphoribosyl)-5-formamido-4-imidazolecarboxamide (R01127, EC 3.5.4.10). Catalysed by phosphoribosylaminoimidazolecarboxamide formyltransferase / IMP cyclohydrolase: purH.

Guanine ribonucleotide biosynthesis, IMP => GDP,GTP (module M00050, complete in this genome)
Step 1: IMP => Xanthosine 5'-phosphate. IMP + NAD+ + H2O <=> Xanthosine 5'-phosphate + NADH + H+ (R01130, EC 1.1.1.205). Catalysed by IMP dehydrogenase: HMPREF0733_10245, guaB (HMPREF0733_10246).
Step 2: Xanthosine 5'-phosphate => GMP. ATP + Xanthosine 5'-phosphate + Ammonia <=> AMP + Diphosphate + GMP (R01230, EC 6.3.5.2). Catalysed by GMP synthase (glutamine-hydrolysing): guaA (HMPREF0733_10234). Alternatively: ATP + Xanthosine 5'-phosphate + L-Glutamine + H2O <=> AMP + Diphosphate + GMP + L-Glutamate (R01231, EC 6.3.5.2). Catalysed by GMP synthase (glutamine-hydrolysing): guaA.
Step 3: GMP <=> GDP. ATP + GMP <=> ADP + GDP (R00332, EC 2.7.4.8). Catalysed by guanylate kinase: gmk (HMPREF0733_11986).
Step 4: GDP <=> GTP. ATP + GDP <=> ADP + GTP (R00330, EC 2.7.4.6). Catalysed by nucleoside-diphosphate kinase: ndkA (HMPREF0733_12074).

Adenine ribonucleotide biosynthesis, IMP => ADP,ATP (module M00049, complete in this genome)
Step 1: IMP => N6-(1,2-Dicarboxyethyl)-AMP. GTP + IMP + L-Aspartate <=> GDP + Orthophosphate + N6-(1,2-Dicarboxyethyl)-AMP (R01135, EC 6.3.4.4). Catalysed by adenylosuccinate synthase: purA (HMPREF0733_11122).
Step 2: N6-(1,2-Dicarboxyethyl)-AMP => AMP. N6-(1,2-Dicarboxyethyl)-AMP <=> Fumarate + AMP (R01083, EC 4.3.2.2). Catalysed by adenylosuccinate lyase: purB.
Step 3: AMP <=> ADP. ATP + AMP <=> 2 ADP (R00127, EC 2.7.4.3). Catalysed by adenylate kinase: adk (HMPREF0733_10281).
Step 4: ADP <=> ATP. ATP + NDP <=> ADP + Nucleoside triphosphate (R00331, EC 2.7.4.6). Catalysed by nucleoside-diphosphate kinase: ndkA.

Deoxyribonucleotide biosynthesis, ADP/GDP/CDP/UDP => dATP/dGTP/dCTP/dUTP (module M00053, complete in this genome)
Step 1: ADP => dADP. dADP + Thioredoxin disulfide + H2O <=> Thioredoxin + ADP (R02017, EC 1.17.4.1). Catalysed by ribonucleoside-diphosphate reductase alpha chain: HMPREF0733_12052; ribonucleoside-diphosphate reductase beta chain: HMPREF0733_12051.
Step 2: dADP <=> dATP. ATP + dADP <=> ADP + dATP (R01137, EC 2.7.4.6). Catalysed by nucleoside-diphosphate kinase: ndkA.
Step 3: New starting compound: GDP => dGDP. dGDP + Thioredoxin disulfide + H2O <=> GDP + Thioredoxin (R02019, EC 1.17.4.1). Catalysed by ribonucleoside-diphosphate reductase alpha chain: HMPREF0733_12052; ribonucleoside-diphosphate reductase beta chain: HMPREF0733_12051.
Step 4: dGDP <=> dGTP. ATP + dGDP <=> ADP + dGTP (R01857, EC 2.7.4.6). Catalysed by nucleoside-diphosphate kinase: ndkA.
Step 5: New starting compound: CDP => dCDP. dCDP + Thioredoxin disulfide + H2O <=> Thioredoxin + CDP (R02024, EC 1.17.4.1). Catalysed by ribonucleoside-diphosphate reductase alpha chain: HMPREF0733_12052; ribonucleoside-diphosphate reductase beta chain: HMPREF0733_12051.
Step 6: dCDP => dCTP. ATP + dCDP <=> ADP + dCTP (R02326, EC 2.7.4.6). Catalysed by nucleoside-diphosphate kinase: ndkA.
Step 7: New starting compound: UDP => dUDP. dUDP + Thioredoxin disulfide + H2O <=> Thioredoxin + UDP (R02018, EC 1.17.4.1). Catalysed by ribonucleoside-diphosphate reductase alpha chain: HMPREF0733_12052; ribonucleoside-diphosphate reductase beta chain: HMPREF0733_12051.
Step 8: dUDP => dUTP. ATP + dUDP <=> ADP + dUTP (R02331, EC 2.7.4.6). Catalysed by nucleoside-diphosphate kinase: ndkA.

Further reactions
  Adenosine => Inosine. Adenosine + H2O <=> Inosine + Ammonia (R01560, EC 3.5.4.4). Catalysed by purine-nucleoside/S-methyl-5'-thioadenosine phosphorylase / adenosine deaminase: HMPREF0733_11675.
  Inosine <=> Hypoxanthine. Inosine + Orthophosphate <=> Hypoxanthine + alpha-D-Ribose 1-phosphate (R01863, EC 2.4.2.1). Catalysed by purine-nucleoside/S-methyl-5'-thioadenosine phosphorylase / adenosine deaminase: HMPREF0733_11675.
  Guanosine <=> Guanine. Guanosine + Orthophosphate <=> Guanine + alpha-D-Ribose 1-phosphate (R02147, EC 2.4.2.1). Catalysed by purine-nucleoside/S-methyl-5'-thioadenosine phosphorylase / adenosine deaminase: HMPREF0733_11675.
  D-Ribose 5-phosphate => 5-Phospho-alpha-D-ribose 1-diphosphate. ATP + D-Ribose 5-phosphate <=> AMP + 5-Phospho-alpha-D-ribose 1-diphosphate (R01049, EC 2.7.6.1). Catalysed by ribose-phosphate pyrophosphokinase: prs (HMPREF0733_11414).
  1-(5'-Phosphoribosyl)-5-amino-4-imidazolecarboxamide <=> 5-Amino-4-imidazolecarboxyamide. 1-(5'-Phosphoribosyl)-5-amino-4-imidazolecarboxamide + Diphosphate <=> 5-Amino-4-imidazolecarboxyamide + 5-Phospho-alpha-D-ribose 1-diphosphate (R04378, EC 2.4.2.7). Catalysed by adenine phosphoribosyltransferase: HMPREF0733_11613.
  Hypoxanthine => IMP. IMP + Diphosphate <=> Hypoxanthine + 5-Phospho-alpha-D-ribose 1-diphosphate (R01132, EC 2.4.2.8). Catalysed by hypoxanthine phosphoribosyltransferase: hpt (HMPREF0733_10720).
  dAMP <=> dADP. ATP + dAMP <=> ADP + dADP (R01547, EC 2.7.4.3). Catalysed by adenylate kinase: adk.
  AMP <=> Adenine. AMP + Diphosphate <=> Adenine + 5-Phospho-alpha-D-ribose 1-diphosphate (R00190, EC 2.4.2.7). Catalysed by adenine phosphoribosyltransferase: HMPREF0733_11613.
  Adenosine <=> Adenine. Adenosine + Orthophosphate <=> Adenine + alpha-D-Ribose 1-phosphate (R01561, EC 2.4.2.1). Catalysed by purine-nucleoside/S-methyl-5'-thioadenosine phosphorylase / adenosine deaminase: HMPREF0733_11675.
  Xanthine => Xanthosine 5'-phosphate. Xanthosine 5'-phosphate + Diphosphate <=> Xanthine + 5-Phospho-alpha-D-ribose 1-diphosphate (R02142, EC 2.4.2.8). Catalysed by hypoxanthine phosphoribosyltransferase: hpt.
  ADP => P1,P4-Bis(5'-adenosyl)tetraphosphate. ADP + ATP <=> Orthophosphate + P1,P4-Bis(5'-adenosyl)tetraphosphate (R00126, EC 2.7.7.53). Catalysed by ATP adenylyltransferase: HMPREF0733_12027.
  ATP => 3',5'-Cyclic AMP. ATP <=> 3',5'-Cyclic AMP + Diphosphate (R00089, EC 4.6.1.1). Catalysed by adenylate cyclase: HMPREF0733_11499.
  Guanine => GMP. GMP + Diphosphate <=> Guanine + 5-Phospho-alpha-D-ribose 1-diphosphate (R01229, EC 2.4.2.8). Catalysed by hypoxanthine phosphoribosyltransferase: hpt.
  dGTP => dGMP. dGTP + H2O <=> dGMP + Diphosphate (R01855, EC 3.6.1.-). Catalysed by XTP/dITP diphosphohydrolase: rdgB (HMPREF0733_11744).
  dGMP <=> dGDP. ATP + dGMP <=> ADP + dGDP (R02090, EC 2.7.4.8). Catalysed by guanylate kinase: gmk.
  N6-Succino-2-amino-2'-deoxyadenylate => dZMP. N6-Succino-2-amino-2'-deoxyadenylate <=> dZMP + Fumarate (R12851, EC 4.3.2.2). Catalysed by adenylosuccinate lyase: purB.
  dZMP => dZDP. dZMP + ATP <=> dZDP + ADP (R12852, EC 2.7.4.8). Catalysed by guanylate kinase: gmk.
  dZDP => dZTP. dZDP + ATP <=> dZTP + ADP (R12853, EC 2.7.4.6). Catalysed by nucleoside-diphosphate kinase: ndkA.
  dGTP => Deoxyguanosine. dGTP + H2O <=> Deoxyguanosine + Triphosphate (R01856, EC 3.1.5.1). Catalysed by dGTPase: HMPREF0733_11524.
  GTP => Guanosine 3'-diphosphate 5'-triphosphate. ATP + GTP <=> AMP + Guanosine 3'-diphosphate 5'-triphosphate (R00429, EC 2.7.6.5). Catalysed by GTP diphosphokinase / guanosine-3',5'-bis(diphosphate) 3'-diphosphatase: relA (HMPREF0733_12015).
  Guanosine 3'-diphosphate 5'-triphosphate <=> Guanosine 3',5'-bis(diphosphate). Guanosine 3'-diphosphate 5'-triphosphate + H2O <=> Guanosine 3',5'-bis(diphosphate) + Orthophosphate (R03409, EC 3.6.1.11, 3.6.1.40). Catalysed by exopolyphosphatase / guanosine-5'-triphosphate,3'-diphosphate pyrophosphatase: HMPREF0733_10449, HMPREF0733_11371.
  Guanosine 3',5'-bis(diphosphate) <=> GDP. Guanosine 3',5'-bis(diphosphate) + H2O <=> GDP + Diphosphate (R00336, EC 3.1.7.2). Catalysed by GTP diphosphokinase / guanosine-3',5'-bis(diphosphate) 3'-diphosphatase: relA.
  GTP => 3',5'-Cyclic GMP. GTP <=> 3',5'-Cyclic GMP + Diphosphate (R00434, EC 4.6.1.1). Catalysed by adenylate cyclase: HMPREF0733_11499.
  IDP <=> ITP. ATP + IDP <=> ADP + ITP (R00722, EC 2.7.4.6). Catalysed by nucleoside-diphosphate kinase: ndkA.
  ITP => IMP. ITP + H2O <=> IMP + Diphosphate (R00720, EC 3.6.1.66). Catalysed by XTP/dITP diphosphohydrolase: rdgB.
  XTP => Xanthosine 5'-phosphate. XTP + H2O <=> Xanthosine 5'-phosphate + Diphosphate (R02720, EC 3.6.1.66). Catalysed by XTP/dITP diphosphohydrolase: rdgB.
  dIDP <=> dITP. ATP + dIDP <=> ADP + dITP (R03530, EC 2.7.4.6). Catalysed by nucleoside-diphosphate kinase: ndkA.
  dITP => 2'-Deoxyinosine 5'-phosphate. dITP + H2O <=> 2'-Deoxyinosine 5'-phosphate + Diphosphate (R03531, EC 3.6.1.66). Catalysed by XTP/dITP diphosphohydrolase: rdgB.
  Adenylyl sulfate => P1,P4-Bis(5'-adenosyl)tetraphosphate. Adenylyl sulfate + ATP <=> Sulfate + P1,P4-Bis(5'-adenosyl)tetraphosphate (R01618, EC 2.7.7.53). Catalysed by ATP adenylyltransferase: HMPREF0733_12027.

Modules complete in this genome
  De novo purine biosynthesis, PRPP + glutamine => IMP (M00048)
  Adenine ribonucleotide biosynthesis, IMP => ADP,ATP (M00049)
  Guanine ribonucleotide biosynthesis, IMP => GDP,GTP (M00050)
  Deoxyribonucleotide biosynthesis, ADP/GDP/CDP/UDP => dATP/dGTP/dCTP/dUTP (M00053)
  PRPP biosynthesis, ribose-5P => PRPP (M00005)
